Pathway: mRNA surveillance pathway - Acropora millepora
KEGG pathway amil03015
Organism: Acropora millepora (Eukaryotes > Animals > other Eumetazoa > Cnidarians)
Projected from a reference pathway through KEGG orthologs, so not all of it need apply to this organism.
Class: Genetic Information Processing > Translation

[Interactions and regulation (reference wiring, genes placed by orthology)]
114968447 [NCBP1] binds 114971431 [NCBP2].
114977187 [NUDT21] binds 114951149 [CPSF6_7].
114951457 [CLP1] binds 114957927 [PCF11].
The complex of 114966087 [FIP1L1] + 114972479 [CPSF3] + 122953284 [CPSF2] + 114969103 [CPSF1] + 114976994 [CPSF4] binds the complex of 114954810 [PFS2] + 114976040 [WDR82] + 114960157 [PPP1C]/114966313 [PPP1C]/114977714 [PPP1C] + 114954806 [SSU72].
114946822 [NXF] binds 114955679 [NXT1_2].
114963823 [SYMPK] binds the complex of 114965117 [CSTF2] + 114957363 [CSTF3].
114952695 [MSI] binds 114969847 [PABPC] group (114969847 [PABPC], 114972629 [PABPC], 114972630 [PABPC], 114972631 [PABPC], 114972639 [PABPC]).
114961108 [ETF1] binds the complex of 114963249 [UPF2] + 114954948 [UPF3].
The complex of 114963249 [UPF2] + 114954948 [UPF3] binds 114958607 [ERF3].
114958607 [ERF3] binds 114969847 [PABPC] group.
114958200 [SMG1] binds 114962991 [PPP2C] group (114962991 [PPP2C], 114953904 [PPP2R1], 114967949 [PPP2R2], 114951873 [PPP2R3], 122947773 [PPP2R3]) and 114950928 [SMG7].
114950928 [SMG7] binds 114961832 [SMG5].
114962991 [PPP2C] group binds 114961832 [SMG5] and 114952766 [SMG6].
114971105 [HBS1] binds 114947791 [PELO].

[Genes]
114968895: mRNA cap guanine-N7 methyltransferase-like [K00565; EC 2.1.1.56]
114961108: peptide chain release factor subunit 1 [K03265]
114958607: peptide chain release factor subunit 3 [K03267]
114953904: serine/threonine-protein phosphatase 2A regulatory subunit A [K03456]
114967949: serine/threonine-protein phosphatase 2A regulatory subunit B [K04354]
114962991: serine/threonine-protein phosphatase 2A catalytic subunit beta isoform [K04382; EC 3.1.3.16]
114963823: symplekin [K06100]
114960157: serine/threonine-protein phosphatase alpha-2 isoform isoform X1 [K06269; EC 3.1.3.16]
114966313: serine/threonine-protein phosphatase PP1-beta catalytic subunit [K06269; EC 3.1.3.16]
114977714: serine/threonine-protein phosphatase PP1-like isoform X1 [K06269; EC 3.1.3.16]
114947791: protein pelota [K06965]
114958200: serine\/threonine-protein kinase SMG1-like [K08873; EC 2.7.11.1]
114952766: protein SMG6 [K11124; EC 3.1.-.-]
114961832: protein SMG5 [K11125]
114951873: serine/threonine-protein phosphatase 2A regulatory subunit B'' subunit beta-like [K11583]
122947773: serine/threonine-protein phosphatase 2A regulatory subunit B'' subunit gamma-like [K11583]
114953048: spliceosome RNA helicase Ddx39b [K12812; EC 5.6.2.7]
114962102: apoptotic chromatin condensation inducer in the nucleus-like [K12875]
114953857: RNA-binding protein 8A-like [K12876]
114956207: protein mago nashi homolog [K12877]
114956659: aly/REF export factor 2-like isoform X1 [K12881]
114968447: nuclear cap-binding protein subunit 1-like isoform X1 [K12882]
114971431: nuclear cap-binding protein subunit 2-like isoform X1 [K12883]
114956592: eukaryotic initiation factor 4A-III [K13025; EC 5.6.2.7]
114957482: RNA-binding protein cabeza-like isoform X1 [K13098]
114969370: pinin-like [K13114]
114969847: uncharacterized protein LOC114969847 [K13126]
114972629: LOW QUALITY PROTEIN: polyadenylate-binding protein 4-like [K13126]
114972630: polyadenylate-binding protein 1-like [K13126]
114972631: polyadenylate-binding protein 4-like isoform X1 [K13126]
114972639: polyadenylate-binding protein 4-like [K13126]
114959615: serine/arginine repetitive matrix protein 1-like isoform X1 [K13171]
114946822: nuclear RNA export factor [K14284]
114955679: NTF2-related export protein 1/2 [K14285]
114962812: partner of Y14 and mago [K14294]
114959730: histone deacetylase complex subunit SAP18 [K14324]
114956722: RNA-binding protein with serine-rich domain 1 [K14325]
114963249: regulator of nonsense transcripts 2 [K14327]
114954948: regulator of nonsense transcripts 3 [K14328]
114953575: poly(A) polymerase type 3-like [K14376; EC 2.7.7.19]
114953578: poly(A) polymerase beta-like [K14376; EC 2.7.7.19]
114953580: poly(A) polymerase beta-like isoform X1 [K14376; EC 2.7.7.19]
122954031: poly(A) polymerase alpha-like [K14376; EC 2.7.7.19]
114954262: polyadenylate-binding protein 2 [K14396]
114977187: cleavage and polyadenylation specificity factor subunit 5 [K14397]
114951149: cleavage and polyadenylation specificity factor subunit 6/7 [K14398]
114951457: protein CLP1 homolog [K14399; EC 2.7.1.78]
114957927: pre-mRNA cleavage complex 2 protein Pcf11 [K14400]
114969103: cleavage and polyadenylation specificity factor subunit 1 [K14401]
122953284: cleavage and polyadenylation specificity factor subunit 2 [K14402]
114972479: cleavage and polyadenylation specificity factor subunit 3 [K14403; EC 3.1.27.-]
114976994: cleavage and polyadenylation specificity factor subunit 4 [K14404]
114966087: pre-mRNA 3'-end-processing factor FIP1 [K14405]
114965117: cleavage stimulation factor subunit 2 [K14407]
114957363: cleavage stimulation factor subunit 3 [K14408]
114950928: protein SMG7-like [K14409]
114952695: RNA-binding protein Musashi homolog 2-like isoform X1 [K14411]
114971105: elongation factor 1 alpha-like protein [K14416]
114976040: COMPASS component SWD2 [K14962]
114954810: polyadenylation factor subunit 2 [K15542]
114954806: RNA polymerase II subunit A C-terminal domain phosphatase SSU72-like [K15544; EC 3.1.3.16]
114951050: ATP-dependent RNA helicase DDX19A-like isoform X1 [K18655; EC 5.6.2.7]
114970804: ATP-dependent RNA helicase DDX19A-like [K18655; EC 5.6.2.7]
114973453: LOW QUALITY PROTEIN: ATP-dependent RNA helicase DDX19A-like [K18655; EC 5.6.2.7]
122947132: ATP-dependent RNA helicase DDX19A-like [K18655; EC 5.6.2.7]
114962015: TAR DNA-binding protein 43 [K23600]
